A KEGG organism pathway
Organism: Tenericutes bacterium MZ-XQ (Prokaryotes > Bacteria > Mycoplasmatota > unclassified Tenericutes)
The steps and any description are KEGG's general ones. This genome's genes are matched to them by orthology.

Genes:
BK011_01505: DNA-directed RNA polymerase subunit beta [K03043; EC 2.7.7.6]
BK011_01510: DNA-directed RNA polymerase subunit beta' [K03046; EC 2.7.7.6]
BK011_01220: DNA-directed RNA polymerase subunit alpha [K03040; EC 2.7.7.6]
BK011_03920: DNA-directed RNA polymerase subunit omega [K03060; EC 2.7.7.6]
BK011_10380: DNA-directed RNA polymerase subunit delta [K03048]

This pathway is RNA polymerase - Tenericutes bacterium MZ-XQ.
KEGG pathway tbz03020
Class: Genetic Information Processing > Transcription
